Target: Folr2
Organism: Mus musculus (translated from human by orthology)
Identifier: Q05685
Protein name: Folate receptor beta

Regulation collected from pathway and interaction resources:
Rara (Retinoic acid receptor alpha) induces transcription of Folr2 [ExTRI, HTRI, HTRIdb, DoRothEA confidence D; PMID 12543860, 16740727]
Rarb (Retinoic acid receptor beta) induces transcription of Folr2 [HTRI, HTRIdb, DoRothEA confidence D; PMID 12543860]
Rarg (Retinoic acid receptor gamma) induces transcription of Folr2 [HTRI, HTRIdb, DoRothEA confidence D; PMID 12543860]